A KEGG organism pathway
Organism: Conchiformibius kuhniae (Prokaryotes > Bacteria > Betaproteobacteria > Conchiformibius)
Derived from the reference map by orthology, which does not show that the pathway is active here.

Reaction sequence 1 (genes listed for only part of it)
1. Chorismate <=> 4-Hydroxybenzoate. 4-Hydroxybenzoate + Pyruvate <=> Chorismate (R01302, EC 4.1.3.40). Catalysed by chorismate lyase: LVJ77_03235.
2. 4-Hydroxybenzoate + all-trans-Polyprenyl diphosphate => 4-Hydroxy-3-polyprenylbenzoate. all-trans-Polyprenyl diphosphate + 4-Hydroxybenzoate <=> 4-Hydroxy-3-polyprenylbenzoate + Diphosphate (R05000, EC 2.5.1.39). Catalysed by 4-hydroxybenzoate polyprenyltransferase: ubiA (LVJ77_00520).
3. 4-Hydroxy-3-polyprenylbenzoate => 2-Polyprenylphenol. 2-Polyprenylphenol + CO2 <=> 4-Hydroxy-3-polyprenylbenzoate (R04985, EC 4.1.1.98). Catalysed by flavin prenyltransferase: LVJ77_11540.
4. 2-Polyprenylphenol => 2-Polyprenyl-6-hydroxyphenol. Reaction R08768. No gene is listed for this step.
5. 2-Polyprenyl-6-hydroxyphenol => 2-Polyprenyl-6-methoxyphenol. 2-Polyprenyl-6-hydroxyphenol + S-Adenosyl-L-methionine <=> 2-Polyprenyl-6-methoxyphenol + S-Adenosyl-L-homocysteine (R08769, EC 2.1.1.222). Catalysed by 2-polyprenyl-6-hydroxyphenyl methylase / 3-demethylubiquinone-9 3-methyltransferase: ubiG (LVJ77_08295).
6. 2-Polyprenyl-6-methoxyphenol => 2-Methoxy-6-all-trans-polyprenyl-1,4-benzoquinol. Reaction R12658. No gene is listed for this step.
7. 2-Methoxy-6-all-trans-polyprenyl-1,4-benzoquinol => 5-Methoxy-2-methyl-3-(all-trans-polyprenyl)benzene-1,4-diol. S-Adenosyl-L-methionine + 2-Methoxy-6-all-trans-polyprenyl-1,4-benzoquinol <=> S-Adenosyl-L-homocysteine + 5-Methoxy-2-methyl-3-(all-trans-polyprenyl)benzene-1,4-diol (R09737, EC 2.1.1.201). Catalysed by demethylmenaquinone methyltransferase / 2-methoxy-6-polyprenyl-1,4-benzoquinol methylase: ubiE (LVJ77_09090).
8. 5-Methoxy-2-methyl-3-(all-trans-polyprenyl)benzene-1,4-diol => 3-Demethylubiquinol. Reaction R12067. No gene is listed for this step.
9. 3-Demethylubiquinol => Ubiquinol. S-Adenosyl-L-methionine + 3-Demethylubiquinol <=> S-Adenosyl-L-homocysteine + Ubiquinol (R12657, EC 2.1.1.64). Catalysed by 2-polyprenyl-6-hydroxyphenyl methylase / 3-demethylubiquinone-9 3-methyltransferase: ubiG.

Further reactions
- Demethylmenaquinol => Menaquinol. Demethylmenaquinol + S-Adenosyl-L-methionine <=> Menaquinol + S-Adenosyl-L-homocysteine (R09736, EC 2.1.1.163). Catalysed by demethylmenaquinone methyltransferase / 2-methoxy-6-polyprenyl-1,4-benzoquinol methylase: ubiE.
- 2-Polyprenyl-6-methoxy-1,4-benzoquinone + S-Adenosyl-L-methionine <=> 2-Polyprenyl-3-methyl-6-methoxy-1,4-benzoquinone + S-Adenosyl-L-homocysteine (R08774). Catalysed by demethylmenaquinone methyltransferase / 2-methoxy-6-polyprenyl-1,4-benzoquinol methylase: ubiE.

Name of this pathway: Ubiquinone and other terpenoid-quinone biosynthesis - Conchiformibius kuhniae
KEGG pathway ckh00130
Class: Metabolism > Metabolism of cofactors and vitamins

Ubiquinone (UQ), also called coenzyme Q, and plastoquinone (PQ) are electron carriers in oxidative phosphorylation and photosynthesis, respectively. The quinoid nucleus of ubiquinone is derived from the shikimate pathway; 4-hydroxybenzoate is directly formed from chorismate in bacteria, while it can be formed from either chorismate or tyrosine in yeast. The following biosynthesis of terpenoid moiety involves reactions of prenylation, decarboxylation, and three hydroxylations alternating with three methylations. The order of these reactions are somewhat different between bacteria and yeast. Phylloquinone (vitamin K1), menaquinone (vitamin K2), and tocopherol (vitamin E) are fat-soluble vitamins. Phylloquinone is a compound present in all photosynthetic plants serving as a cofactor for photosystem I-mediated electron transport. Menaquinone is an obligatory component of the electron-transfer pathway in bacteria.
